MapMan bin: Chromatin organisation > post-translational histone modification > histone deacetylation > HD1 histone deacetylase family > class-II histone deacetylase
Species: Oryza sativa ssp. japonica
Database: MapMan bin assignment (PLAZA 5.0)
Identifier: 12.3.2.1.2
Parent bin: Chromatin organisation > post-translational histone modification > histone deacetylation > HD1 histone deacetylase family

Genes assigned to this bin (5):
LOC4351682 LOC4338921 LOC4343829 LOC4342472 LOC4338920
